Pathway: Phenylalanine metabolism - Pseudodesulfovibrio mercurii
KEGG pathway ddn00360
Organism: Pseudodesulfovibrio mercurii (Prokaryotes > Bacteria > Thermodesulfobacteriota > Pseudodesulfovibrio)
Projected from a reference pathway through KEGG orthologs, so not all of it need apply to this organism.
Only part of this genome's gene assignments is listed here.
Class: Metabolism > Amino acid metabolism

Reactions
Phenylacetic acid => Phenylacetyl-CoA. ATP + Phenylacetic acid + CoA <=> AMP + Diphosphate + Phenylacetyl-CoA (R02539, EC 6.2.1.30). Catalysed by phenylacetate-CoA ligase: DND132_0290, DND132_3187.
Phenylpyruvate <=> L-Phenylalanine. L-Phenylalanine + 2-Oxoglutarate <=> Phenylpyruvate + L-Glutamate (R00694, EC 2.6.1.1, 2.6.1.9). Catalysed by histidinol-phosphate aminotransferase: DND132_2658, DND132_3132; aspartate aminotransferase: DND132_1729.
Phenylpyruvate <=> 2-Hydroxy-3-phenylpropenoate (R01378, EC 5.3.2.1). Catalysed by phenylpyruvate tautomerase: DND132_0930.
